A KEGG organism pathway
Organism: Allorhizobium ampelinum (Prokaryotes > Bacteria > Alphaproteobacteria > Allorhizobium)
Derived from the reference map by orthology, which does not show that the pathway is active here.

Reaction sequence 1:
1. Acetyl-CoA + Oxaloacetate <=> Citrate. Citrate + CoA <=> Acetyl-CoA + H2O + Oxaloacetate (R00351, EC 2.3.3.1). Catalysed by citrate synthase: cisY (Avi_2563).
2. Citrate <=> Isocitrate. Citrate <=> cis-Aconitate + H2O (R01325, EC 4.2.1.3). Catalysed by aconitate hydratase: acnA (Avi_4187). Then: Isocitrate <=> cis-Aconitate + H2O (R01900, EC 4.2.1.3). Catalysed by aconitate hydratase: acnA. Alternatively: Citrate <=> Isocitrate (R01324, EC 4.2.1.3). Catalysed by aconitate hydratase: acnA.
3. Isocitrate => 2-Oxoglutarate. Isocitrate + NADP+ <=> Oxalosuccinate + NADPH + H+ (R01899, EC 1.1.1.42). Catalysed by isocitrate dehydrogenase: icdA (Avi_1913). Then: Oxalosuccinate <=> 2-Oxoglutarate + CO2 (R00268, EC 1.1.1.42). Catalysed by isocitrate dehydrogenase: icdA. Alternatively: Isocitrate + NADP+ <=> 2-Oxoglutarate + CO2 + NADPH + H+ (R00267, EC 1.1.1.42). Catalysed by isocitrate dehydrogenase: icdA.
4. 2-Oxoglutarate + Enzyme N6-(lipoyl)lysine => [Dihydrolipoyllysine-residue succinyltransferase] S-succinyldihydrolipoyllysine. 2-Oxoglutarate + Thiamin diphosphate <=> 3-Carboxy-1-hydroxypropyl-ThPP + CO2 (R00621, EC 1.2.4.2). Catalysed by 2-oxoglutarate dehydrogenase E1 component: sucA (Avi_4122). Then: 3-Carboxy-1-hydroxypropyl-ThPP + Enzyme N6-(lipoyl)lysine <=> [Dihydrolipoyllysine-residue succinyltransferase] S-succinyldihydrolipoyllysine + Thiamin diphosphate (R03316, EC 1.2.4.2). Catalysed by 2-oxoglutarate dehydrogenase E1 component: sucA. Alternatively: 2-Oxoglutarate + Enzyme N6-(lipoyl)lysine <=> [Dihydrolipoyllysine-residue succinyltransferase] S-succinyldihydrolipoyllysine + CO2 (R01700, EC 1.2.4.2). Catalysed by 2-oxoglutarate dehydrogenase E1 component: sucA.
5. [Dihydrolipoyllysine-residue succinyltransferase] S-succinyldihydrolipoyllysine <=> Succinyl-CoA + Enzyme N6-(dihydrolipoyl)lysine. Succinyl-CoA + Enzyme N6-(dihydrolipoyl)lysine <=> CoA + [Dihydrolipoyllysine-residue succinyltransferase] S-succinyldihydrolipoyllysine (R02570, EC 2.3.1.61). Catalysed by 2-oxoglutarate dehydrogenase E2 component (dihydrolipoamide succinyltransferase): sucB (Avi_4121).
6. Enzyme N6-(dihydrolipoyl)lysine <=> Enzyme N6-(lipoyl)lysine. Enzyme N6-(dihydrolipoyl)lysine + NAD+ <=> Enzyme N6-(lipoyl)lysine + NADH + H+ (R07618, EC 1.8.1.4). Catalysed by dihydrolipoyl dehydrogenase: lpdA (Avi_2120), lpdA (Avi_4116).
7. Succinyl-CoA <=> Succinate. ATP + Succinate + CoA <=> ADP + Orthophosphate + Succinyl-CoA (R00405, EC 6.2.1.5). Catalysed by succinyl-CoA synthetase alpha subunit: sucD (Avi_4124); succinyl-CoA synthetase beta subunit: sucC (Avi_4127). Alternatively: Succinyl-CoA + Acetate <=> Acetyl-CoA + Succinate (R10343, EC 2.8.3.18). Catalysed by succinyl-CoA:acetate CoA-transferase: Avi_0516.
8. Succinate <=> Fumarate. Quinone + Succinate <=> Hydroquinone + Fumarate (R02164, EC 1.3.5.1). Catalysed by succinate dehydrogenase flavoprotein subunit: sdhA (Avi_4135); succinate dehydrogenase iron-sulfur subunit: sdhB (Avi_4134); succinate dehydrogenase cytochrome b subunit: sdhC (Avi_4137); succinate dehydrogenase membrane anchor subunit: sdhD (Avi_4136).
9. Fumarate <=> (S)-Malate. (S)-Malate <=> Fumarate + H2O (R01082, EC 4.2.1.2). Catalysed by fumarate hydratase, class I: Avi_2076; fumarate hydratase, class II: fumC (Avi_2077).
10. (S)-Malate => Oxaloacetate. (S)-Malate + NAD+ <=> Oxaloacetate + NADH + H+ (R00342, EC 1.1.1.37). Catalysed by malate dehydrogenase: mdh (Avi_4129). Alternatively: (S)-Malate + Quinone <=> Oxaloacetate + Hydroquinone (R00361, EC 1.1.5.4). Catalysed by malate dehydrogenase (quinone): mqo (Avi_0851).

Reaction sequence 2:
1. Pyruvate + Thiamin diphosphate => 2-(alpha-Hydroxyethyl)thiamine diphosphate. Pyruvate + Thiamin diphosphate <=> 2-(alpha-Hydroxyethyl)thiamine diphosphate + CO2 (R00014, EC 1.2.4.1). Catalysed by pyruvate dehydrogenase E1 component subunit alpha: pdhA (Avi_2112); pyruvate dehydrogenase E1 component subunit beta: pdhB (Avi_2114).
2. 2-(alpha-Hydroxyethyl)thiamine diphosphate + Enzyme N6-(lipoyl)lysine <=> [Dihydrolipoyllysine-residue acetyltransferase] S-acetyldihydrolipoyllysine + Thiamin diphosphate (R03270, EC 1.2.4.1). Catalysed by pyruvate dehydrogenase E1 component subunit alpha: pdhA; pyruvate dehydrogenase E1 component subunit beta: pdhB.
3. [Dihydrolipoyllysine-residue acetyltransferase] S-acetyldihydrolipoyllysine <=> Acetyl-CoA + Enzyme N6-(dihydrolipoyl)lysine. Acetyl-CoA + Enzyme N6-(dihydrolipoyl)lysine <=> CoA + [Dihydrolipoyllysine-residue acetyltransferase] S-acetyldihydrolipoyllysine (R02569, EC 2.3.1.12). Catalysed by pyruvate dehydrogenase E2 component (dihydrolipoyllysine-residue acetyltransferase): Avi_2115.
  Alternative to steps 1-3: Pyruvate => Acetyl-CoA. Pyruvate + CoA + NAD+ <=> Acetyl-CoA + CO2 + NADH + H+ (R00209, EC 1.2.1.104). Catalysed by pyruvate dehydrogenase E1 component subunit alpha: pdhA; pyruvate dehydrogenase E1 component subunit beta: pdhB; dihydrolipoyl dehydrogenase: lpdA; pyruvate dehydrogenase E2 component (dihydrolipoyllysine-residue acetyltransferase): Avi_2115.
4. Enzyme N6-(dihydrolipoyl)lysine <=> Enzyme N6-(lipoyl)lysine. Reaction R07618 (lpdA), as in step 6 of reaction sequence 1.

Further reactions:
  Oxaloacetate => Phosphoenolpyruvate. ATP + Oxaloacetate <=> ADP + Phosphoenolpyruvate + CO2 (R00341, EC 4.1.1.49). Catalysed by phosphoenolpyruvate carboxykinase (ATP): pckA (Avi_0042).
  Pyruvate => Oxaloacetate. ATP + Pyruvate + HCO3- <=> ADP + Orthophosphate + Oxaloacetate (R00344, EC 6.4.1.1). Catalysed by pyruvate carboxylase: pycA (Avi_4375).

Compounds on the reference map, across all species:
Pyruvate; Acetyl-CoA; 2-Oxoglutarate; Oxaloacetate; Succinate; Thiamin diphosphate; Phosphoenolpyruvate; Succinyl-CoA; Fumarate; (S)-Malate; Citrate; Isocitrate; cis-Aconitate; 2-(alpha-Hydroxyethyl)thiamine diphosphate; Oxalosuccinate; 3-Carboxy-1-hydroxypropyl-ThPP; Enzyme N6-(lipoyl)lysine; Enzyme N6-(dihydrolipoyl)lysine; [Dihydrolipoyllysine-residue succinyltransferase] S-succinyldihydrolipoyllysine; [Dihydrolipoyllysine-residue acetyltransferase] S-acetyldihydrolipoyllysine

This pathway is Citrate cycle (TCA cycle) - Allorhizobium ampelinum.
KEGG pathway avi00020
Class: Metabolism > Carbohydrate metabolism

The citrate cycle (TCA cycle, Krebs cycle) is an important aerobic pathway for the final steps of the oxidation of carbohydrates and fatty acids. The cycle starts with acetyl-CoA, the activated form of acetate, derived from glycolysis and pyruvate oxidation for carbohydrates and from beta oxidation of fatty acids. The two-carbon acetyl group in acetyl-CoA is transferred to the four-carbon compound of oxaloacetate to form the six-carbon compound of citrate. In a series of reactions two carbons in citrate are oxidized to CO2 and the reaction pathway supplies NADH for use in the oxidative phosphorylation and other metabolic processes. The pathway also supplies important precursor metabolites including 2-oxoglutarate. At the end of the cycle the remaining four-carbon part is transformed back to oxaloacetate. According to the genome sequence data, many organisms seem to lack genes for the full cycle, but contain genes for specific segments.

Modules complete in this genome:
  Citrate cycle, first carbon oxidation, oxaloacetate => 2-oxoglutarate (M00010)
  Citrate cycle, second carbon oxidation, 2-oxoglutarate => oxaloacetate (M00011)
  Citrate cycle (TCA cycle, Krebs cycle) (M00009)
  Pyruvate oxidation, pyruvate => acetyl-CoA (M00307)

Related pathways:
  Glycolysis / Gluconeogenesis; Ascorbate and aldarate metabolism; Fatty acid biosynthesis; Fatty acid degradation; Oxidative phosphorylation; Arginine biosynthesis; Alanine, aspartate and glutamate metabolism; Valine, leucine and isoleucine degradation; Tyrosine metabolism; D-Amino acid metabolism; Glyoxylate and dicarboxylate metabolism
